Biotin biosynthesis in Kingdonia uniflora

Class: Cofactor biosynthesis. Proteins placed by automatic annotation (unreviewed entries).

Other members. Genes: GIB67_022575 (A0A7J7M8V3), GIB67_009196 (A0A7J7N284)
